Mycolic acid biosynthesis in Actinopolyspora mzabensis

Class: Lipid metabolism. Proteins placed by automatic annotation (unreviewed entries).

Member: enoyl-[acyl-carrier-protein] reductase (NADH) (EC 1.3.1.9). Genes: SAMN04487820_103381 (A0A1G8YCV7)
  a 2,3-saturated acyl-[ACP] + NAD(+) = a (2E)-enoyl-[ACP] + NADH + H(+) [RHEA:10240]
